Alternate Carbon Metabolism in Leptolyngbya ohadii IS1
Subsystem of EMBL GEMs Leptolyngbya ohadii IS1, a genome-scale metabolic model of Leptolyngbya ohadii IS1. It holds 74 reactions and 67 genes.
The model file names no subsystems; reactions are grouped by the subsystem or pathway that their identifiers have in BiGG, VMH, KEGG or MetaCyc, so a group may be only a fragment of its pathway.

1. N-acetylmuramate 6-phosphate hydrolase, EC 4.2.1.126
   N-acetylmuramate 6-phosphate + H2O -> N-Acetyl-D-glucosamine 6-phosphate + D-Lactate  (cytosol)
   Genes: WP_088893763.1

2. N-acetylglucosamine-6-phosphate deacetylase, EC 3.5.1.25
   N-Acetyl-D-glucosamine 6-phosphate + H2O -> Acetate + D-Glucosamine 6-phosphate  (cytosol)
   Genes: WP_088894430.1

3. Glucosamine-6-phosphate deaminase, EC 3.5.99.6
   D-Glucosamine 6-phosphate + H2O -> D-Fructose 6-phosphate + Ammonium  (cytosol)
   Genes: WP_088894429.1

4. Mannose-6-phosphate isomerase, EC 5.3.1.8
   D-Mannose 6-phosphate <-> D-Fructose 6-phosphate  (cytosol)
   Genes: WP_088891103.1 or WP_088892054.1 or WP_088892939.1

5. N-acetylmannosamine 6-phosphate epimerase, EC 5.1.3.9
   N-Acetyl-D-mannosamine 6-phosphate <-> N-Acetyl-D-glucosamine 6-phosphate  (cytosol)
   Genes: WP_088893710.1

6. Adenosine hydrolase, EC 3.2.2.8
   Adenosine + H2O -> Adenine + D-Ribose  (cytosol)
   Genes: WP_088889402.1

7. Ribokinase, EC 2.7.1.15
   ATP + D-Ribose -> ADP + H+ + Alpha-D-Ribose 5-phosphate  (cytosol)
   Genes: WP_088889449.1 or WP_088891378.1

8. Phosphopentomutase, EC 5.4.2, 5.4.2.2, 5.4.2.7
   Alpha-D-Ribose 1-phosphate <-> Alpha-D-Ribose 5-phosphate  (cytosol)
   Genes: WP_088890884.1 or WP_088894595.1

9. Alcohol dehydrogenase (glycerol), EC 1.1.1.72
   D-Glyceraldehyde + H+ + NADH <-> Glycerol + NAD+  (cytosol)
   Genes: WP_088892984.1

10. Glycerol dehydrogenase, EC 1.1.1.6
   Glycerol + NAD+ -> Dihydroxyacetone + H+ + NADH  (cytosol)
   Genes: WP_088893695.1

11. Glycerol kinase, EC 2.7.1.30
   ATP + Glycerol -> ADP + Glycerol 3-phosphate + H+  (cytosol)
   Genes: WP_088892909.1

12. Alcohol dehydrogenase (butanol), EC 1.1.1, 1.1.1.-
   NAD+ + Butanol <-> Butanal + H+ + NADH  (cytosol)
   Genes: WP_088893346.1

13. Aldehyde dehydrogenase (butanal, NAD)
   Butanal + H2O + NAD+ -> Butyrate (n-C4:0) + 2 H+ + NADH  (cytosol)
   Genes: WP_088892121.1

14. Aldehyde dehydrogenase (phenylacetaldehyde, NAD), EC 1.2.1.5
   H2O + NAD+ + Phenylacetaldehyde <-> 2 H+ + NADH + Phenylacetic acid  (cytosol)
   Genes: WP_088892121.1

15. N-acetyl-D-mannosamine kinase, EC 2.7.1.60
   N-Acetyl-D-mannosamine + ATP -> N-Acetyl-D-mannosamine 6-phosphate + ADP + H+  (cytosol)

16. L-fucose isomerase, EC 5.3.1.3
   D Arabinose <-> D-Ribulose  (cytosol)
   Genes: WP_088894332.1

17. L-arabinose isomerase, EC 5.3.1.4
   L-Arabinose <-> L-Ribulose  (cytosol)

18. L-ribulokinase (L-ribulose), EC 2.7.1.16
   ATP + L-Ribulose -> ADP + H+ + L-Ribulose 5-phosphate  (cytosol)

19. L-ribulose-phosphate 4-epimerase, EC 5.1.3.4
   L-Ribulose 5-phosphate <-> D-Xylulose 5-phosphate  (cytosol)
   Genes: WP_088892910.1

20. Arginine deiminase, EC 3.5.3.6
   L-Arginine + H2O -> L-Citrulline + Ammonium  (cytosol)
   Genes: WP_088894397.1

21. 6-phospho-beta-glucosidase
   H2O + 6pgg c -> D-Glucose 6-phosphate + D-Glucose  (cytosol)
   Genes: WP_088894516.1

22. Phosphoglucomutase, EC 5.4.2.5
   D-Glucose 1-phosphate <-> D-Glucose 6-phosphate  (cytosol)
   Genes: WP_088890884.1 or WP_088891226.1 or WP_088892036.1 or WP_088894113.1

23. Alpha,alpha-trehalose-phosphate synthase (UDP-forming), EC 2.4.1.15
   D-Glucose 6-phosphate + UDPglucose -> H+ + Alpha,alpha'-Trehalose 6-phosphate + UDP  (cytosol)

24. Trehalose-6-phosphate hydrolase, EC 3.2.1.93
   H2O + Alpha,alpha'-Trehalose 6-phosphate -> D-Glucose 6-phosphate + D-Glucose  (cytosol)
   Genes: WP_088889492.1

25. 3,5-cyclic-nucleotide phosphodiesterase
   H2O + Cyclic diguanosine monophosphate -> H+ + 5-Phosphoguanylyl(3->5)guanosine  (cytosol)
   Genes: WP_088889024.1 or WP_088890707.1 or WP_088891104.1 or WP_088892119.1 or WP_088892741.1 or WP_088893582.1 or WP_088893709.1 or WP_088893969.1

26. Cytidine hydrolase, EC 3.2.2.8
   Cytidine + H2O -> Cytosine + D-Ribose  (cytosol)
   Genes: WP_088889402.1

27. Fructose-1-phosphate kinase, EC 2.7.1.56
   ATP + D-Fructose 1-phosphate -> ADP + D-Fructose 1,6-bisphosphate + H+  (cytosol)
   Genes: WP_088892263.1

28. D-galactose 1-phosphatase, EC 3.1.3.94
   Alpha-D-Galactose 1-phosphate + H2O -> D-Galactose + Phosphate  (periplasm)
   Genes: WP_088894197.1

29. A-galactosidase (melibiose), EC 3.2.1.22
   H2O + Melibiose -> D-Galactose + D-Glucose  (cytosol)
   Genes: WP_088893926.1 or WP_088894159.1

30. Galactokinase, EC 2.7.1.6
   ATP + D-Galactose <-> ADP + Alpha-D-Galactose 1-phosphate + H+  (cytosol)
   Genes: WP_088894670.1

31. Gluconokinase, EC 2.7.1.12
   ATP + D-Gluconate -> 6-Phospho-D-gluconate + ADP + H+  (cytosol)
   Genes: WP_088889448.1

32. Glucuronate isomerase (D-glucuronate), EC 5.3.1.12
   D-Glucuronate <-> D-Fructuronate  (cytosol)

33. Mannonate oxidoreductase, EC 1.1.1.57
   D-Mannonate + NAD+ <-> D-Fructuronate + H+ + NADH  (cytosol)
   Genes: WP_088889435.1

34. Hydroxypyruvate isomerase, EC 5.3.1.22
   Hydroxypyruvate <-> 2-Hydroxy-3-oxopropanoate  (cytosol)

35. Hydroxypyruvate reductase (NADH), EC 1.1.1.81
   H+ + Hydroxypyruvate + NADH -> (R)-Glycerate + NAD+  (cytosol)
   Genes: WP_088892732.1 or WP_088894354.1

36. Ketoinositol reductase
   Myo-Inositol + NADP+ <-> H+ + NADPH + 2-Inosose  (cytosol)
   Genes: WP_088893880.1

37. B-galactosidase, EC 3.2.1.23
   H2O + Lactose -> D-Galactose + D-Glucose  (cytosol)
   Genes: WP_088893488.1

38. Lactaldehyde dehydrogenase, EC 1.2.1.22
   H2O + L-Lactaldehyde + NAD+ -> 2 H+ + L-Lactate + NADH  (cytosol)
   Genes: WP_088889188.1 or WP_088892121.1 or WP_088892984.1 or WP_088893346.1

39. Lacaldehyde reductase (S-propane-1,2-diol forming), EC 1.1.1.77
   H+ + L-Lactaldehyde + NADH <-> (S)-Propane-1,2-diol + NAD+  (cytosol)
   Genes: WP_088893568.1

40. D-mannonate hydrolyase, EC 4.2.1.8
   D-Mannonate -> 2-Dehydro-3-deoxy-D-gluconate + H2O  (cytosol)

41. 2-Oxobutanoate formate lyase, EC 2.3.1.54
   2-Oxobutanoate + CoA -> Formate + Propanoyl-CoA  (cytosol)
   Genes: WP_088891354.1 or (WP_088891354.1 and WP_088893345.1)

42. Phosphofructokinase, EC 2.7.1.56
   ATP + D-Tagatose 6-phosphate -> ADP + H+ + D-Tagatose 1,6-biphosphate  (cytosol)
   Genes: WP_088892263.1 or WP_088892727.1

43. Tagatose-bisphosphate aldolase, EC 4.1.2.40
   D-Tagatose 1,6-biphosphate <-> Dihydroxyacetone phosphate + Glyceraldehyde 3-phosphate  (cytosol)

44. Phosphoglycolate phosphatase, EC 3.1.3.18
   2-Phosphoglycolate + H2O -> Glycolate + Phosphate  (cytosol)
   Genes: WP_088891924.1 or WP_088893507.1 or WP_088894113.1 or WP_088894372.1

45. Phosphomannomutase, EC 5.4.2.8
   D-Mannose 1-phosphate <-> D-Mannose 6-phosphate  (cytosol)
   Genes: WP_088891467.1 or WP_088892562.1

46. Phosphopentomutase 2 (deoxyribose), EC 5.4.2.7
   2-Deoxy-D-ribose 1-phosphate <-> 2-Deoxy-D-ribose 5-phosphate  (cytosol)

47. Deoxyribose-phosphate aldolase, EC 4.1.2.4
   2-Deoxy-D-ribose 5-phosphate -> Acetaldehyde + Glyceraldehyde 3-phosphate  (cytosol)
   Genes: WP_088890731.1

48. Aldehyde dehydrogenase (acetaldehyde, NAD), EC 1.2.1.5
   Acetaldehyde + H2O + NAD+ -> Acetate + 2 H+ + NADH  (cytosol)
   Genes: WP_088892121.1 or WP_088893568.1

49. Sucrose hydrolyzing enzyme, EC 3.2.1.48
   H2O + Sucrose -> D-Fructose + D-Glucose  (cytosol)
   Genes: WP_088889492.1

50. Hexokinase (D-fructose:ATP), EC 2.7.1.4
   ATP + D-Fructose -> ADP + D-Fructose 6-phosphate + H+  (cytosol)
   Genes: WP_088892198.1

51. UDPglucose 4-epimerase, EC 5.1.3.2
   UDPglucose <-> UDPgalactose  (cytosol)
   Genes: WP_088889157.1 or WP_088890487.1 or WP_088894225.1 or WP_088894446.1

52. Uridine hydrolase, EC 3.2.2.3
   H2O + Uridine -> D-Ribose + Uracil  (cytosol)
   Genes: WP_088889402.1

53. 4-methyl-2-oxopentaoate dehydrogenase (ferredoxin)
   4-Methyl-2-oxopentanoate + CoA + Ferredoxin (oxidized form 4:2) <-> CO2 + H+ + Isovaleryl-CoA + Ferredoxin (reduced form 4:2)  (cytosol)

54. 3-methyl-2-oxopentanoate dehydrogenase (ferredoxin)
   (S)-3-Methyl-2-oxopentanoate + CoA + Ferredoxin (oxidized form 4:2) <-> CO2 + H+ + 2-Methylbutanoyl-CoA + Ferredoxin (reduced form 4:2)  (cytosol)

55. Xylose isomerase, EC 5.3.1.5
   D-Xylose <-> D-Xylulose  (cytosol)

56. Xylulokinase, EC 2.7.1.17
   ATP + D-Xylulose -> ADP + H+ + D-Xylulose 5-phosphate  (cytosol)
   Genes: WP_088889441.1 or WP_088893242.1

57. Amylomaltase (maltotriose), EC 2.4.1.25
   Maltose + Maltotriose -> D-Glucose + Maltotetraose  (cytosol)
   Genes: WP_088892166.1

58. Amylomaltase (maltotetraose), EC 2.4.1.25
   Maltose + Maltotetraose -> D-Glucose + Maltopentaose  (cytosol)
   Genes: WP_088892166.1

59. Amylomaltase (maltopentaose), EC 2.4.1.25
   Maltose + Maltopentaose -> D-Glucose + Maltohexaose  (cytosol)
   Genes: WP_088892166.1

60. Amylomaltase (maltohexaose), EC 2.4.1.25
   Maltose + Maltohexaose -> D-Glucose + Maltoheptaose  (cytosol)
   Genes: WP_088892166.1

61. Maltodextrin glucosidase (maltoheptaose), EC 3.2.1.20
   H2O + Maltoheptaose -> D-Glucose + Maltohexaose  (cytosol)
   Genes: WP_088889492.1 or WP_088893926.1 or WP_088894159.1

62. Maltodextrin glucosidase (maltohexaose), EC 3.2.1.20
   H2O + Maltohexaose -> D-Glucose + Maltopentaose  (cytosol)
   Genes: WP_088889492.1 or WP_088893926.1 or WP_088894159.1

63. Maltodextrin glucosidase (maltopentaose), EC 3.2.1.74
   H2O + Maltopentaose -> D-Glucose + Maltotetraose  (cytosol)
   Genes: WP_088889492.1 or WP_088893926.1 or WP_088894159.1

64. Maltodextrin glucosidase (maltotetraose)
   H2O + Maltotetraose -> D-Glucose + Maltotriose  (cytosol)
   Genes: WP_088889492.1 or WP_088893926.1 or WP_088894159.1

65. Maltodextrin glucosidase (maltotriose), EC 3.2.1.20
   H2O + Maltotriose -> D-Glucose + Maltose  (cytosol)
   Genes: WP_088889492.1 or WP_088893926.1 or WP_088894159.1

66. Maltose trehalose isomerase, EC 5.4.99.16
   Trehalose <-> Maltose  (cytosol)
   Genes: WP_088890391.1 or WP_088892164.1

67. Maltooligosyltrehalose synthase (maltotetraose)
   Maltotetraose -> Maltosyltrehalose  (cytosol)
   Genes: WP_088894472.1

68. Maltooligosyltrehalose trehalohydrolase (maltosyltrehalose)
   H2O + Maltosyltrehalose -> Maltose + Trehalose  (cytosol)
   Genes: WP_088891566.1

69. Maltooligosyltrehalose synthase (maltopentaose)
   Maltopentaose -> Maltotriosyltrehalose  (cytosol)
   Genes: WP_088894472.1

70. Maltooligosyltrehalose trehalohydrolase (maltotriosyltrehalose)
   H2O + Maltotriosyltrehalose -> Maltotriose + Trehalose  (cytosol)
   Genes: WP_088891566.1

71. Maltooligosyltrehalose synthase (maltohexaose)
   Maltohexaose -> Maltotetraosyltrehalose  (cytosol)
   Genes: WP_088894472.1

72. Maltooligosyltrehalose trehalohydrolase (maltotetraosyltrehalose)
   H2O + Maltotetraosyltrehalose -> Maltotetraose + Trehalose  (cytosol)
   Genes: WP_088891566.1

73. Maltooligosyltrehalose synthase (maltoheptaose)
   Maltoheptaose -> Maltopentaosyltrehalose  (cytosol)
   Genes: WP_088894472.1

74. Maltooligosyltrehalose trehalohydrolase (maltopentaosyltrehalose)
   H2O + Maltopentaosyltrehalose -> Maltopentaose + Trehalose  (cytosol)
   Genes: WP_088891566.1

Genes: WP_088893763.1, WP_088889402.1, WP_088894430.1, WP_088892984.1, WP_088893346.1, WP_088892121.1, WP_088893568.1, WP_088892166.1, WP_088893710.1, WP_088894332.1, WP_088894397.1, WP_088894516.1, WP_088889024.1, WP_088890707.1, WP_088891104.1, WP_088892119.1, WP_088892741.1, WP_088893582.1, WP_088893709.1, WP_088893969.1, WP_088890731.1, WP_088892263.1, WP_088894429.1, WP_088894197.1, WP_088894670.1, WP_088893926.1, WP_088894159.1, WP_088893695.1, WP_088892909.1, WP_088889448.1, WP_088892198.1, WP_088892732.1, WP_088894354.1, WP_088893880.1, WP_088893488.1, WP_088889188.1, WP_088891103.1, WP_088892054.1, WP_088892939.1, WP_088889435.1, WP_088889492.1, WP_088891566.1, WP_088894472.1, WP_088890391.1, WP_088892164.1, WP_088891354.1, WP_088893345.1, WP_088892727.1, WP_088891924.1, WP_088893507.1, WP_088894113.1, WP_088894372.1, WP_088890884.1, WP_088891226.1, WP_088892036.1, WP_088891467.1, WP_088892562.1, WP_088894595.1, WP_088889449.1, WP_088891378.1, WP_088892910.1, WP_088889157.1, WP_088890487.1, WP_088894225.1, WP_088894446.1, WP_088889441.1, WP_088893242.1